One subsystem of AGORA2 Lactobacillus animalis NP51, a genome-scale metabolic model of Lactobacillus animalis NP51, version 2.01: 9 reactions and 6 genes.
Reactions are grouped by the subsystem they have in other AGORA2 strains.

- ATP + NAD+ => ADP + H+ + NADP+ in the cytoplasm. NAD Kinase (EC 2.7.1.23), encoded by C0L91_RS03760.
- dTTP + NAD+ => dTDP + H+ + NADP+ in the cytoplasm. NAD kinase (dTTP) (EC 2.7.1.23), encoded by C0L91_RS03760.
- phosphate + N-Ribosylnicotinamide <=> H+ + Nicotinamide + alpha-D-Ribose 1-phosphate in the cytoplasm. Purine-Nucleoside Phosphorylase (EC 2.4.2.-, 2.4.2.1), encoded by C0L91_RS03150.
- H2O + Nicotinamide => Nicotinate + Ammonium in the cytoplasm. nicotinamidase (EC 3.5.1.19), encoded by C0L91_RS06985.
- H+ + Nicotinate + 5-Phospho-alpha-D-ribose 1-diphosphate => Nicotinate D-ribonucleotide + Diphosphate in the cytoplasm. NAPRTase (EC 2.4.2.11), encoded by C0L91_RS09005.
- ATP + H+ + Nicotinate D-ribonucleotide => Deamino-NAD+ + Diphosphate in the cytoplasm. Nicotinate-Nucleotide Adenylyltransferase (EC 2.7.7.1, 2.7.7.18), encoded by C0L91_RS05255.
- ATP + Deamino-NAD+ + Ammonium => AMP + H+ + NAD+ + Diphosphate in the cytoplasm. NAD synthase (nh3) (EC 6.3.1.5, 6.3.5.1), encoded by C0L91_RS09010.
- 5,6-Dimethylbenzimidazole + Nicotinate D-ribonucleotide => N1-(5-Phospho-alpha-D-ribosyl)-5,6-dimethylbenzimidazole + H+ + Nicotinate in the cytoplasm. Nicotinate-nucleotide dimethylbenzimidazole phosphoribosyltransferase (EC 2.4.2.21), no gene assigned.
- H+ + Nicotinate + alpha-D-Ribose 1-phosphate <=> Nicotinate D-ribonucleoside + phosphate in the cytoplasm. nucleotide phosphatase (EC 2.4.2.1), encoded by C0L91_RS03150.

Genes: C0L91_RS03760, C0L91_RS09010, C0L91_RS09005, C0L91_RS06985, C0L91_RS05255, C0L91_RS03150

Subsystem: NAD metabolism